Pathway: Steroid degradation - Aerosticca soli
KEGG pathway rbd00984
Organism: Aerosticca soli (Prokaryotes > Bacteria > other Gammaproteobacteria > Aerosticca)
Genes are placed on KEGG's reference pathway by orthology. The organism may not use every step.
Only part of this genome's gene assignments is listed here.
Class: Metabolism > Xenobiotics biodegradation and metabolism

## Reactions
  3-[(3aS,4S,5R,7aS)-5-Hydroxy-7a-methyl-1-oxooctahydro-1H-inden-4-yl]-3-oxopropanoyl-CoA => Acetyl-CoA + (3aS,4S,5R,7aS)-5-Hydroxy-7a-methyl-1-oxooctahydro-1H-indene-4-carboxyl-CoA. 3-[(3aS,4S,5R,7aS)-5-Hydroxy-7a-methyl-1-oxooctahydro-1H-inden-4-yl]-3-oxopropanoyl-CoA + CoA <=> (3aS,4S,5R,7aS)-5-Hydroxy-7a-methyl-1-oxooctahydro-1H-indene-4-carboxyl-CoA + Acetyl-CoA (R13479, EC 2.3.1.16). Catalysed by acetyl-CoA acyltransferase: ALSL_1533.
  9-Carboxy-6-methyl-3,7-dioxononanoyl-CoA => Acetyl-CoA + 7-Carboxy-4-methyl-5-oxoheptanoyl-CoA. 9-Carboxy-6-methyl-3,7-dioxononanoyl-CoA + CoA <=> 7-Carboxy-4-methyl-5-oxoheptanoyl-CoA + Acetyl-CoA (R13483, EC 2.3.1.16). Catalysed by acetyl-CoA acyltransferase: ALSL_1533.
  2-Hydroxy-cis-hex-2,4-dienoate => 4-Hydroxy-2-oxohexanoic acid. 2-Hydroxy-cis-hex-2,4-dienoate + H2O <=> 4-Hydroxy-2-oxohexanoic acid (R05864, EC 4.2.1.132). Catalysed by 2-oxopent-4-enoate/cis-2-oxohex-4-enoate hydratase: ALSL_1080.
  4-Hydroxy-2-oxohexanoic acid => Pyruvate + Propanal. Propanal + Pyruvate <=> 4-Hydroxy-2-oxohexanoic acid (R05298, EC 4.1.3.43). Catalysed by 4-hydroxy-2-oxovalerate/4-hydroxy-2-oxohexanoate aldolase: ALSL_0877, ALSL_1082.
  Propanal <=> Propanoyl-CoA. Propanal + NAD+ + CoA <=> Propanoyl-CoA + NADH + H+ (R09097, EC 1.2.1.87). Catalysed by acetaldehyde/propanal dehydrogenase: ALSL_0878, ALSL_1081.
  3,24-Dioxocholest-4-en-26-oyl-CoA => Propanoyl-CoA + 3-Oxochol-4-en-24-oyl-CoA. 3,24-Dioxocholest-4-en-26-oyl-CoA + CoA <=> 3-Oxochol-4-en-24-oyl-CoA + Propanoyl-CoA (R13467, EC 2.3.1.16). Catalysed by acetyl-CoA acyltransferase: ALSL_1533.
  3,22-Dioxochol-4-en-24-oyl-CoA => Acetyl-CoA + 3-Oxopregnene-20-carboxyl-CoA. 3,22-Dioxochol-4-en-24-oyl-CoA + CoA <=> 3-Oxopregnene-20-carboxyl-CoA + Acetyl-CoA (R13471, EC 2.3.1.16). Catalysed by acetyl-CoA acyltransferase: ALSL_1533.
